L-methionine biosynthesis via salvage pathway in Sulfitobacter donghicola DSW-25 = KCTC 12864 = JCM 14565

Class: Amino-acid biosynthesis. Proteins placed by automatic annotation (unreviewed entries).

Sub-pathway: S-methyl-5-thio-alpha-D-ribose 1-phosphate from S-methyl-5'-thioadenosine (phosphorylase route)
Step 1 of 1: S-methyl-5'-thioadenosine phosphorylase (EC 2.4.2.28). Genes: mtnP (DSW25_16525, A0A073IFC7)
  S-methyl-5'-thioadenosine + phosphate = 5-(methylsulfanyl)-alpha-D-ribose 1-phosphate + adenine [RHEA:11852]
